Vreelandella venusta CAB17
==========================

Carbohydrate-active enzymes of this genome, by CAZy family (locus or protein name [GenBank protein]).
Taxonomy ID: 44935
Lineage: cellular organisms; Bacteria; Pseudomonadati; Pseudomonadota; Gammaproteobacteria; Oceanospirillales; Halomonadaceae; Vreelandella
Glycoside Hydrolases (GH) in 14 proteins; GlycosylTransferases (GT) in 40 proteins; Polysaccharide Lyases (PL) in 2 proteins; Carbohydrate Esterases (CE) in 3 proteins; Carbohydrate-Binding Modules (CBM) in 4 proteins

GH3 (1): ACDI10_08490 (NagZ) [XEZ97234.1]
GH13 (3): ACDI10_13080 [XEZ94269.1]; ACDI10_07110 [XEZ96970.1]; ACDI10_07080 [XEZ96964.1]
GH20 (1): ACDI10_05385 [XEZ96649.1]
GH23 (2): ACDI10_11995 [XEZ94062.1]; ACDI10_15795 (MltF) [XEZ94774.1]
GH23+CBM50 (1): ACDI10_09005 [XEZ97334.1]
GH24 (1): ACDI10_16455 [XEZ94898.1]
GH73 (1): ACDI10_00400 (FlgJ) [XEZ95706.1]
GH103 (2): ACDI10_07940 (MltB) [XEZ97129.1]; ACDI10_13405 [XEZ94332.1]
GH186 (1): ACDI10_04920 [XEZ96563.1]
GHnc (1): ACDI10_17505 [XEZ95097.1]
GT1 (1): ACDI10_02435 [XEZ96084.1]
GT2 (8): ACDI10_10360 [XEZ97590.1]; ACDI10_02845 [XEZ96161.1]; ACDI10_03625 [XEZ96313.1]; ACDI10_00055 [XEZ95641.1]; ACDI10_12705 (fragment) [XEZ94197.1]; ACDI10_10345 [XEZ97587.1]; ACDI10_04915 (MdoH) [XEZ96562.1]; ACDI10_12685 [XEZ94193.1]
GT2+GT2 (1): ACDI10_12695 [XEZ94195.1]
GT4 (10): ACDI10_13220 [XEZ94297.1]; ACDI10_13605 [XEZ94368.1]; ACDI10_00060 [XEZ95642.1]; ACDI10_04885 [XEZ96558.1]; ACDI10_10365 [XEZ97591.1]; ACDI10_05345 [XEZ96642.1]; ACDI10_10125 [XEZ97660.1]; ACDI10_01165 [XEZ95848.1]; ACDI10_12810 [XEZ94217.1]; ACDI10_13190 [XEZ94291.1]
GT4+GT4 (1): ACDI10_13210 [XEZ94295.1]
GT4+GT4+GT4 (1): ACDI10_12770 [XEZ94209.1]
GT9 (2): ACDI10_00045 (WaaF) [XEZ95639.1]; ACDI10_00075 [XEZ95645.1]
GT19 (1): ACDI10_02735 (LpxB) [XEZ97618.1]
GT28 (1): ACDI10_11690 (MurG) [XEZ94004.1]
GT30 (1): ACDI10_00085 (WaaA) [XEZ95647.1]
GT32 (1): ACDI10_13160 [XEZ94285.1]
GT41 (1): ACDI10_16960 [XEZ94993.1]
GT51 (2): ACDI10_14730 (MtgA) [XEZ94579.1]; ACDI10_03530 [XEZ96294.1]
GT81 (1): ACDI10_13135 [XEZ94280.1]
GT107+GT107 (1): ACDI10_12585 [XEZ94175.1]
GT119 (2): ACDI10_11695 (FtsW) [XEZ94005.1]; ACDI10_07935 (RodA) [XEZ97128.1]
GT121 (2): ACDI10_10435 [XEZ93771.1]; ACDI10_13165 [XEZ94286.1]
GTnc (2): ACDI10_00065 [XEZ95643.1]; ACDI10_12765 [XEZ94208.1]
GTnc+GTnc (1): ACDI10_12805 [XEZ94216.1]
PL12 (1): ACDI10_12750 (fragment) [XEZ94205.1]
PLnc (1): ACDI10_12795 (fragment) [XEZ94214.1]
CE4 (1): ACDI10_15365 (PuuE) [XEZ94701.1]
CE9 (1): ACDI10_05360 (NagA) [XEZ96644.1]
CE11 (1): ACDI10_11660 (LpxC) [XEZ93999.1]
CBM50 (2): ACDI10_14875 [XEZ94607.1]; ACDI10_12075 [XEZ97674.1]
CBM50+CBM50 (1): ACDI10_09725 [XEZ97659.1]